Folate biosynthesis in Glaciecola 4H-3-7YE-5 4H-3-7YE-5

Genome GCA_000212335.1 (Gammaproteobacteria); 8 of 9 orthologous groups present.

- FolE, GTP cyclohydrolase I (COG0302; EC 3.5.4.16): Glaag_0403 (AEE21371.1, 185 aa), Glaag_0625 (AEE21588.1, 184 aa)
- NIF3, GTP cyclohydrolase II (COG0327; EC 3.5.4.16): Glaag_2087 (AEE23032.1, 253 aa)
- PhoA, Alkaline phosphatase (COG1785; EC 3.1.3.1): Glaag_1874 (AEE22820.1, 628 aa), Glaag_1875 (AEE22821.1, 527 aa), Glaag_3188 (AEE24122.1, 429 aa)
- FolB, Dihydroneopterin aldolase (COG1539; EC 4.1.2.25): Glaag_1416 (AEE22376.1, 121 aa), Glaag_3364 (AEE24298.1, 119 aa)
- FolK, 7,8-dihydro-6-hydroxymethylpterin-pyrophosphokinase (COG0801; EC 2.7.6.3): Glaag_3363 (AEE24297.1, 172 aa), Glaag_3923 (AEE24849.1, 162 aa)
- FolP, Dihydropteroate synthase (COG0294; EC 2.5.1.15): Glaag_2757 (AEE23696.1, 277 aa)
- FolC, Folylpolyglutamate synthase/Dihydrofolate synthase (COG0285; EC 6.3.2.12;EC 6.3.2.17): Glaag_2723 (AEE23663.1, 426 aa)
- FolA, Dihydrofolate reductase (COG0262; EC 1.5.1.3): Glaag_3737 (AEE24666.1, 171 aa)
Not found in this genome: FolE2 (COG1469)
